Prupe.2G136300 targets
Prunus persica, PlantRegMap

Method: promoter motif matches that lie in conserved elements or pass the FunTFBS conservation filter

Targets with a functional binding site (FunTFBS) (9):
Prupe.2G257900, Prupe.1G214000, Prupe.3G188200, Prupe.5G164100, Prupe.2G198100, Prupe.3G013800, Prupe.7G049500, Prupe.6G078900, Prupe.4G061000

Targets with a motif in a conserved element (88):
Prupe.1G110100, Prupe.1G117200, Prupe.1G133400, Prupe.1G145700, Prupe.1G211500, Prupe.1G238200, Prupe.1G248500, Prupe.1G261500, Prupe.1G273500, Prupe.1G304700, Prupe.1G311100, Prupe.1G317000, Prupe.1G338700, Prupe.1G368300, Prupe.1G373300, Prupe.1G411600, Prupe.1G443900, Prupe.1G491700, Prupe.1G515000, Prupe.1G523500, Prupe.2G039000, Prupe.2G135000, Prupe.2G195300, Prupe.2G196500, Prupe.2G270600,
Prupe.2G287500, Prupe.2G304400, Prupe.2G304500, Prupe.3G031800, Prupe.3G035600, Prupe.3G057200, Prupe.3G095600, Prupe.3G114900, Prupe.3G125500, Prupe.3G131700, Prupe.3G185800, Prupe.3G251900, Prupe.3G261800, Prupe.3G281500, Prupe.3G311400, Prupe.4G029900, Prupe.4G036400, Prupe.4G042500, Prupe.4G047100, Prupe.4G063200, Prupe.4G090200, Prupe.4G100200, Prupe.4G121100, Prupe.4G172000, Prupe.4G174000,
Prupe.4G242700, Prupe.4G279600, Prupe.5G014000, Prupe.5G103800, Prupe.5G110700, Prupe.5G117500, Prupe.5G150800, Prupe.5G166700, Prupe.5G181800, Prupe.5G198800, Prupe.5G222200, Prupe.5G232800, Prupe.5G233100, Prupe.6G039100, Prupe.6G052400, Prupe.6G083200, Prupe.6G114500, Prupe.6G135500, Prupe.6G146000, Prupe.6G189100, Prupe.6G248700, Prupe.6G300000, Prupe.6G304900, Prupe.6G356600, Prupe.7G072500,
Prupe.7G075600, Prupe.7G102300, Prupe.7G187500, Prupe.7G188300, Prupe.7G206000, Prupe.7G211900, Prupe.7G256600, Prupe.8G022200, Prupe.8G040300, Prupe.8G180100, Prupe.8G216800, Prupe.8G218100, Prupe.8G224600
